C21-steroid hormone metabolism in Cettia cetti

Class: Lipid metabolism. Proteins placed by automatic annotation (unreviewed entries).

Member: cholesterol monooxygenase (side-chain-cleaving) (EC 1.14.15.6). Genes: Cyp11a1_1 (CETCET_R16526, A0A7L3R3P8), Cyp11a1_0 (CETCET_R02011, A0A7L3R5Q7)
  6 reduced [adrenodoxin] + cholesterol + 3 O2 + 6 H(+) = 4-methylpentanal + pregnenolone + 6 oxidized [adrenodoxin] + 4 H2O [RHEA:35739]
